# Lipid metabolism > fatty acid biosynthesis > acetyl-CoA generation > plastidial pyruvate dehydrogenase complex

Organism: Trifolium pratense
Source: MapMan bin assignment (PLAZA 5.0)

Lipid metabolism > fatty acid biosynthesis > acetyl-CoA generation > plastidial pyruvate dehydrogenase complex > E1 pyruvate dehydrogenase subcomplex (2):
TPR.G19841, TPR.G9587

Lipid metabolism > fatty acid biosynthesis > acetyl-CoA generation > plastidial pyruvate dehydrogenase complex > dihydrolipoamide acetyltransferase component E2 (2):
TPR.G26310, TPR.G8818

Lipid metabolism > fatty acid biosynthesis > acetyl-CoA generation > plastidial pyruvate dehydrogenase complex > dihydrolipoamide dehydrogenase component E3 (2):
- TPR.G16826
- TPR.G5727

Identifier: 5.1.2.2
Parent bin: Lipid metabolism > fatty acid biosynthesis > acetyl-CoA generation
Child terms with annotated genes: Lipid metabolism > fatty acid biosynthesis > acetyl-CoA generation > plastidial pyruvate dehydrogenase complex > E1 pyruvate dehydrogenase subcomplex (2); Lipid metabolism > fatty acid biosynthesis > acetyl-CoA generation > plastidial pyruvate dehydrogenase complex > dihydrolipoamide acetyltransferase component E2 (2); Lipid metabolism > fatty acid biosynthesis > acetyl-CoA generation > plastidial pyruvate dehydrogenase complex > dihydrolipoamide dehydrogenase component E3 (2)
